Organism: Hordeum vulgare subsp. vulgare
Source: BarleyCyc enzyme list, placed on PMN pathways by enzyme name (computationally predicted pathway/genome database)

Reactions in order:
1. L-alanine + 2-oxoglutarate <=> pyruvate + L-glutamate (EC 2.6.1.2)
   no enzyme is linked to this step in the database
2. L-glutamate + H2O + NAD+ => 2-oxoglutarate + ammonium + NADH + H+ (EC 1.4.1.2)
   enzyme: NAD-dependent glutamate dehydrogenase, encoded by HORVU.MOREX.r3.5HG0518150
3. pyruvate + NADH + H+ <=> (R)-lactate + NAD+ (EC 1.1.1.28)
   no enzyme is linked to this step in the database
   follows step 1

Genes (1): HORVU.MOREX.r3.5HG0518150

This is the pathway L-alanine degradation II (to D-lactate)

Identifier: ALACAT2-PWY
Pathway class: L-alanine Degradation
Evidence in the reference record: computational

Summary (from the reference record of this pathway):
Summary from MetaCyc: Some anaerobic bacteria can ferment amino acids. [Clostridium] propionicum can ferment L-alanine as shown in this pathway and the associated pathway link. The amino group of L-alanine is transferred to 2-oxoglutarate, resulting in the formation of pyruvate and L-glutamate. 2-oxoglutarate is regenerated by NAD-dependent glutamate dehydrogenase, producing ammonia. pyruvate is reduced to (R)-lactate ((R)-lactate), which is subsequently reduced to propanoate. Pyruvate can also be oxidized to acetate and CO2 [PMID 6586495, 12603323, 11784332]. For information about the full pathway, see L-alanine fermentation to propanoate and acetate.
